Galactose metabolism in Candidatus Hepatoplasma crinochetorum Av

Class: Carbohydrate metabolism. Proteins placed by automatic annotation (unreviewed entries).

Member: UDP-glucose 4-epimerase (EC 5.1.3.2). Genes: galE (X271_00412, W8GJW1)
  UDP-alpha-D-glucose = UDP-alpha-D-galactose [RHEA:22168]
